TCA cycle in Rhodococcus marinonascens NBRC 14363
Subsystem of EMBL GEMs Rhodococcus marinonascens NBRC 14363, a genome-scale metabolic model of Rhodococcus marinonascens NBRC 14363. It holds 4 reactions and 8 genes.
The model file names no subsystems; reactions are grouped by the subsystem or pathway that their identifiers have in BiGG, VMH, KEGG or MetaCyc, so a group may be only a fragment of its pathway.

1. 2-oxoglutarate synthase (rev) (OOR3r), EC 1.2.7.3
   2-Oxoglutarate + CoA + H+ + Oxidized ferredoxin => CO2 + Succinyl-CoA + Reduced ferredoxin  (cytosol)

2. Pyruvate carboxylase (PC), EC 6.4.1.1
   ATP + Bicarbonate + Pyruvate => ADP + H+ + Oxaloacetate + Phosphate  (cytosol)
   Genes: WP_072687528.1 or WP_072687894.1 or WP_072690921.1 or WP_084721635.1

3. Pyruvate dehydrogenase (dihydrolipoamide dehydrogenase) reversible (PDHcr), EC 1.8.1.4
   NAD+ + Dihydrolipoamide => H+ + NADH + Lipoamide  (cytosol)
   Genes: WP_072690414.1 or WP_072690676.1 or (WP_072687458.1 and WP_072689705.1)

4. Oxoglutarate dehydrogenase (lipoamide) (AKGDa), EC 1.2.4.2
   2-Oxoglutarate + H+ + Lipoamide <=> CO2 + S Succinyldihydrolipoamide  (cytosol)